# Amino sugar and nucleotide sugar metabolism - Sulfurisphaera tokodaii
KEGG pathway sto00520
Organism: Sulfurisphaera tokodaii (Prokaryotes > Archaea > Thermoproteota > Sulfurisphaera)
The steps and any description are KEGG's general ones. This genome's genes are matched to them by orthology.
Class: Metabolism > Glycan biosynthesis and metabolism

UDP-GalNAc biosynthesis, Fru-6P => UDP-GalNAc (module M01002, complete in this genome)
(1) D-Fructose 6-phosphate => D-Glucosamine 6-phosphate. L-Glutamine + D-Fructose 6-phosphate <=> L-Glutamate + D-Glucosamine 6-phosphate (R00768, EC 2.6.1.16). Catalysed by glutamine---fructose-6-phosphate transaminase (isomerizing): glmS (STK_21860), STK_25450.
(2) D-Glucosamine 6-phosphate <=> D-Galactosamine 6-phosphate (R12220, EC 5.1.3.42). Catalysed by D-glucosamine-6-phosphate 4-epimerase: STK_22450.
(3) D-Galactosamine 6-phosphate <=> alpha-D-Galactosamine 1-phosphate (R12221, EC 5.4.2.13). Catalysed by phosphogalactosamine/phosphoglucosamine mutase: STK_02420.
(4) alpha-D-Galactosamine 1-phosphate => N-Acetyl-alpha-D-galactosamine 1-phosphate. Acetyl-CoA + alpha-D-Galactosamine 1-phosphate <=> CoA + N-Acetyl-alpha-D-galactosamine 1-phosphate (R12242, EC 2.3.1.276). Catalysed by UDP-N-acetylglucosamine diphosphorylase / glucose-1-phosphate thymidylyltransferase / UDP-N-acetylgalactosamine diphosphorylase / glucosamine-1-phosphate N-acetyltransferase / galactosamine-1-phosphate N-acetyltransferase: STK_04520.
(5) N-Acetyl-alpha-D-galactosamine 1-phosphate <=> UDP-N-acetyl-D-galactosamine. UTP + N-Acetyl-alpha-D-galactosamine 1-phosphate <=> Diphosphate + UDP-N-acetyl-D-galactosamine (R10183, EC 2.7.7.83). Catalysed by UDP-N-acetylglucosamine diphosphorylase / glucose-1-phosphate thymidylyltransferase / UDP-N-acetylgalactosamine diphosphorylase / glucosamine-1-phosphate N-acetyltransferase / galactosamine-1-phosphate N-acetyltransferase: STK_04520.

UDP-GlcNAc biosynthesis, prokaryotes, Fru-6P => UDP-GlcNAc (module M00909, complete in this genome)
(1) D-Fructose 6-phosphate => D-Glucosamine 6-phosphate. Reaction R00768 (glmS, STK_25450), as in step 1 of module M01002.
(2) D-Glucosamine 6-phosphate <=> alpha-D-Glucosamine 1-phosphate. alpha-D-Glucosamine 1-phosphate <=> D-Glucosamine 6-phosphate (R02060, EC 5.4.2.10). Catalysed by phosphogalactosamine/phosphoglucosamine mutase: STK_02420.
(3) alpha-D-Glucosamine 1-phosphate => N-Acetyl-alpha-D-glucosamine 1-phosphate. Acetyl-CoA + alpha-D-Glucosamine 1-phosphate <=> CoA + N-Acetyl-alpha-D-glucosamine 1-phosphate (R05332, EC 2.3.1.157). Catalysed by UDP-N-acetylglucosamine diphosphorylase / glucose-1-phosphate thymidylyltransferase / UDP-N-acetylgalactosamine diphosphorylase / glucosamine-1-phosphate N-acetyltransferase / galactosamine-1-phosphate N-acetyltransferase: STK_04520.
(4) N-Acetyl-alpha-D-glucosamine 1-phosphate => UDP-N-acetyl-alpha-D-glucosamine. UTP + N-Acetyl-alpha-D-glucosamine 1-phosphate <=> Diphosphate + UDP-N-acetyl-alpha-D-glucosamine (R00416, EC 2.7.7.23). Catalysed by UDP-N-acetylglucosamine diphosphorylase / glucose-1-phosphate thymidylyltransferase / UDP-N-acetylgalactosamine diphosphorylase / glucosamine-1-phosphate N-acetyltransferase / galactosamine-1-phosphate N-acetyltransferase: STK_04520.

GDP-Man biosynthesis, Fru-6P => GDP-Man (module M01000, complete in this genome)
(1) D-Fructose 6-phosphate <=> D-Mannose 6-phosphate. D-Mannose 6-phosphate <=> D-Fructose 6-phosphate (R00772, EC 5.3.1.8). Catalysed by glucose/mannose-6-phosphate isomerase: STK_22450.
(2) D-Mannose 6-phosphate <=> D-Mannose 1-phosphate (R01818, EC 5.4.2.8). Catalysed by phosphomannomutase / phosphoglucomutase: STK_02420.
(3) D-Mannose 1-phosphate <=> GDP-mannose. GTP + D-Mannose 1-phosphate <=> Diphosphate + GDP-mannose (R00885, EC 2.7.7.13). Catalysed by mannose-1-phosphate guanylyltransferase: STK_22840.

Further reactions
* alpha-D-Glucose 6-phosphate <=> D-Glucose 1-phosphate. D-Glucose 1-phosphate <=> alpha-D-Glucose 6-phosphate (R00959, EC 5.4.2.2). Catalysed by phosphomannomutase / phosphoglucomutase: STK_02420.
* UDP-glucose <=> UDP-alpha-D-galactose (R00291, EC 5.1.3.2). Catalysed by UDP-glucose 4-epimerase: galE (STK_01870).
* N-Acetyl-D-glucosamine 6-phosphate => D-Glucosamine 6-phosphate. N-Acetyl-D-glucosamine 6-phosphate + H2O <=> D-Glucosamine 6-phosphate + Acetate (R02059, EC 3.5.1.25). Catalysed by N-acetylglucosamine-6-phosphate deacetylase: nagA (STK_25460).
* alpha-D-Glucose 6-phosphate <=> beta-D-Fructose 6-phosphate (R02740, EC 5.3.1.9). Catalysed by glucose/mannose-6-phosphate isomerase: STK_22450.
* alpha-D-Glucose 6-phosphate <=> D-Fructose 6-phosphate (R13199, EC 5.3.1.9). Catalysed by glucose/mannose-6-phosphate isomerase: STK_22450.
* D-Glucose 1-phosphate => dTDP-glucose. dTTP + D-Glucose 1-phosphate <=> Diphosphate + dTDP-glucose (R02328, EC 2.7.7.24). Catalysed by glucose-1-phosphate thymidylyltransferase: rfbA (STK_19710), STK_21840; UDP-N-acetylglucosamine diphosphorylase / glucose-1-phosphate thymidylyltransferase / UDP-N-acetylgalactosamine diphosphorylase / glucosamine-1-phosphate N-acetyltransferase / galactosamine-1-phosphate N-acetyltransferase: STK_04520.
* UDP-glucose => UDP-6-sulfoquinovose. UDP-glucose + Sulfite <=> UDP-6-sulfoquinovose + H2O (R05775, EC 3.13.1.1). Catalysed by UDP-sulfoquinovose synthase: STK_23530.

Modules complete in this genome
* UDP-GlcNAc biosynthesis, prokaryotes, Fru-6P => UDP-GlcNAc (M00909)
* UDP-GalNAc biosynthesis, Fru-6P => UDP-GalNAc (M01002)
* GDP-Man biosynthesis, Fru-6P => GDP-Man (M01000)
